# Protein translocation > peroxisome > importomer translocation system > receptor polyubiquitination system > component Pex10

Organism: Hordeum vulgare
Source: MapMan bin assignment (PLAZA 5.0)

Genes assigned to this bin (1):
- Horvu_MOREX_2H01G213500

Identifier: 23.4.1.4.2
Parent bin: Protein translocation > peroxisome > importomer translocation system > receptor polyubiquitination system
